Coenzyme F0 biosynthesis in Frankia casuarinae

Class: Cofactor biosynthesis. Proteins placed by automatic annotation (unreviewed entries).

Member: 5-amino-6-(D-ribitylamino)uracil--L-tyrosine 4-hydroxyphenyl transferase (EC 2.5.1.147); 7,8-didemethyl-8-hydroxy-5-deazariboflavin synthase (EC 4.3.1.32). Genes: Francci3_0745 (Q2JF13)
  5-amino-6-(D-ribitylamino)uracil + L-tyrosine + S-adenosyl-L-methionine = 5-amino-5-(4-hydroxybenzyl)-6-(D-ribitylimino)-5,6-dihydrouracil + 2-iminoacetate + 5'-deoxyadenosine + L-methionine + H(+) [RHEA:55200]
  5-amino-5-(4-hydroxybenzyl)-6-(D-ribitylimino)-5,6-dihydrouracil + S-adenosyl-L-methionine = 7,8-didemethyl-8-hydroxy-5-deazariboflavin + 5'-deoxyadenosine + L-methionine + NH4(+) + H(+) [RHEA:55204]
